L-tryptophan biosynthesis in Gluconobacter morbifer G707

Class: Amino-acid biosynthesis. Proteins placed by automatic annotation (unreviewed entries).

Sub-pathway: L-tryptophan from chorismate
Step 1 of 5: anthranilate synthase (EC 4.1.3.27). Genes: trpE (GMO_10840, G6XHU0)
  chorismate + L-glutamine = anthranilate + pyruvate + L-glutamate + H(+) [RHEA:21732]
Step 2 of 5: anthranilate phosphoribosyltransferase (EC 2.4.2.18). Genes: trpD (GMO_10860, G6XHU2)
  N-(5-phospho-beta-D-ribosyl)anthranilate + diphosphate = 5-phospho-alpha-D-ribose 1-diphosphate + anthranilate [RHEA:11768]
Step 3 of 5: phosphoribosylanthranilate isomerase (EC 5.3.1.24). Genes: trpF (GMO_10330, G6XIT7)
  N-(5-phospho-beta-D-ribosyl)anthranilate = 1-(2-carboxyphenylamino)-1-deoxy-D-ribulose 5-phosphate [RHEA:21540]
Step 4 of 5: indole-3-glycerol-phosphate synthase (EC 4.1.1.48). Genes: trpC (GMO_10870, G6XHU3)
  1-(2-carboxyphenylamino)-1-deoxy-D-ribulose 5-phosphate + H(+) = (1S,2R)-1-C-(indol-3-yl)glycerol 3-phosphate + CO2 + H2O [RHEA:23476]
Step 5 of 5: tryptophan synthase (EC 4.2.1.20). Genes: trpB (GMO_26120, G6XM94), trpA (GMO_26130, G6XM95)
  (1S,2R)-1-C-(indol-3-yl)glycerol 3-phosphate + L-serine = D-glyceraldehyde 3-phosphate + L-tryptophan + H2O [RHEA:10532]
